Selenocysteinyl-tRNA(Sec) biosynthesis in Halovulum dunhuangense

Class: Aminoacyl-tRNA biosynthesis. Proteins placed by automatic annotation (unreviewed entries).

Sub-pathway: L-seryl-tRNA(Sec) from L-serine and tRNA(Sec)
Step 1 of 1: serine--tRNA ligase (EC 6.1.1.11). Genes: serS (HMH01_15610, A0A849L6U5)
  tRNA(Ser) + L-serine + ATP = L-seryl-tRNA(Ser) + AMP + diphosphate + H(+) [RHEA:12292]
  tRNA(Sec) + L-serine + ATP = L-seryl-tRNA(Sec) + AMP + diphosphate + H(+) [RHEA:42580]
